Organism: Zea mays CML52
Source: MaizeGDB_E2P2_CML52 E2P2 pathway table (computationally predicted pathway/genome database)

Reactions in order:
1. geranyl diphosphate + 3-methylbut-3-en-1-yl diphosphate => (2E,6E)-farnesyl diphosphate + diphosphate (EC 2.5.1.10)
   enzyme: (2E,6E)-farnesyl diphosphate synthase, encoded by Zm00019ab104660, Zm00019ab146670, Zm00019ab313680, Zm00019ab330020, Zm00019ab348560, Zm00019ab433510
2. (2E,6E)-farnesyl diphosphate + 3-methylbut-3-en-1-yl diphosphate => 2-cis,6-trans,10-trans-geranylgeranyl diphosphate + diphosphate (EC 2.5.1)
   no enzyme is linked to this step in the database
3. a di-trans, poly-cis-polyisoprenyl diphosphate + 3-methylbut-3-en-1-yl diphosphate => diphosphate + a di-trans, poly-cis-polyisoprenyl diphosphate (EC 2.5.1)
   no enzyme is linked to this step in the database
   follows step 1
4. an all-trans-polyisoprenyl diphosphate + 3-methylbut-3-en-1-yl diphosphate => an all-trans-polyisoprenyl diphosphate + diphosphate (EC 2.5.1)
   no enzyme is linked to this step in the database
   follows step 1

Genes (6): Zm00019ab104660, Zm00019ab146670, Zm00019ab313680, Zm00019ab330020, Zm00019ab348560, Zm00019ab433510

The pathway described above is: polyisoprenoid biosynthesis

Identifier: PWYQT-4449
Pathway class: Cofactor, Carrier, and Vitamin Biosynthesis
Linked pathways: geranyl diphosphate -> geranyl diphosphate biosynthesis; all-trans-nonaprenyl diphosphate -> plastoquinol-9 biosynthesis I

Summary (from the reference record of this pathway):
General Information: Polyisoprenoid alcohols, such as polyisoprenols, are ubiquitous (even though they can be minor components) in membranes of most living organisms from bacteria, plants and mammals. They are hydrophobic linear polymers, consisting of up to twenty isoprene residues or a hundred carbon atoms (or many more in plants especially), linked head-to-tail, with a hydroxy group at one end (α-residue) and a hydrogen atom at the other (ω-end). In, polyprenols the α-residue has a double bond, which distinguishes them from the a dolichols (or dihydropolyprenols) where the double bond in the α-residue is hydroxylated. Polyisoprenoid alcohols are further differentiated by the geometrical configuration of the double bonds into three subgroups: (i) ω-di-trans-poly-cis-α, ω-tri-trans-poly-cis-α (rubber) (both subgroups are represented by the a cis,trans-polyisoprenyl diphosphate branch of this pathway), and ω-all-trans-α (an all-trans-polyisoprenyl diphosphate branch). For many years, it was assumed that polyprenols were only present in bacteria and plants, especially photosynthetic tissues, whereas dolichols were found in mammals or yeasts, but it is now known that dolichols can also occur at low levels in bacteria and plants and polyprenols in animal cells. Within a given species, components of one chain-length may predominate, but other homologues are usually present. The chain length of the main polyisoprenoid alcohols varies from 11 isoprene units in eubacteria, to 16 or 17 in Drosophila, 15 and 16 in yeasts, 19 in hamsters and 20 in pigs and humans. In plants, the range is from 8 to 22 units, but some species of plant have an additional class of polyprenols with up to 5000 units (rubbers [PMID 10803889]). In tissues, polyisoprenoid alcohols can be present in the free form, esterified with acetate or fatty acids, phosphorylated or monoglycosylated phosphorylated (various forms), depending on species and tissue. In Arabidopsis and many other higher plants, one of the most common trans-polyisoprenol is all-trans-nonaprenyl diphosphate, which contains nine isoprene units and is essential in the biosynthesis of plant quinones, such as ubiquinone-9 (UQ-9) and plastoquinone-9 (PQ-9) [PMID 12437513]. Plastoquinone and ubiquinone are known to be major prenylquinones in plants. Plastoquinone is essential for photosynthetic electron transfer in the chloroplast and ubiquinone is essential for respiratory electron transfer in the mitochondrion. Both quinones have the isoprenylated tail in the quinone structure moiety and the length of the prenyl side chain differs between species. Most plants possess nine or 10 units of the isoprenoid side chain of plastoquinone and ubiquinone: Arabidopsis contains PQ-9 and UQ-9. Two polyprenyl diphosphate synthases catalyzing this reaction have been identified in Arabidopsis (SPS1 and SPS2). SPS1 was shown to catalyze the formation of a range of polyprenyl diphosphate products when incubated in the presence of isopentenyl diphosphate and (2E,6E)-farnesyl diphosphate or geranylgeranyl diphosphate [PMID 15653808].
